Carbohydrate-active enzymes of one genome, by CAZy family (locus or protein name [GenBank protein]).
Glycoside Hydrolases (GH) in 22 proteins; GlycosylTransferases (GT) in 49 proteins; Carbohydrate Esterases (CE) in 1 proteins; Carbohydrate-Binding Modules (CBM) in 7 proteins

GH3
  HHA25_15950 (NagZ) [QWF39659.1]
GH8
  HHA25_14645 (BcsZ) [QWF39430.1]
GH13
  HHA25_10880 (TreY) [QWF38759.1]
  HHA25_10850 [QWF41120.1]
  HHA25_10855 (TreS) [QWF38754.1]
GH23
  HHA25_15520 [QWF39588.1]
  HHA25_22180 [QWF41290.1]
  HHA25_18090 [QWF40043.1]
GH23+CBM50+CBM50
  HHA25_03055 [QWF37335.1]
GH31
  HHA25_03585 [QWF37427.1]
GH73
  HHA25_09410 (FlgJ) [QWF38488.1]
GH77
  HHA25_10875 (MalQ) [QWF38758.1]
GH102
  HHA25_01395 [QWF37027.1]
GH103
  HHA25_07255 [QWF38103.1]
  HHA25_07425 (MltB) [QWF38136.1]
GH108
  HHA25_18075 [QWF40040.1]
GH148
  HHA25_14745 [QWF39446.1]
GHnc
  HHA25_05415 [QWF37763.1]
  HHA25_09770 (MltG) [QWF38555.1]
GT1
  HHA25_21070 [QWF40574.1]
GT2
  HHA25_14740 [QWF39445.1]
  HHA25_03125 [QWF37347.1]
  HHA25_14735 [QWF39444.1]
  HHA25_10925 [QWF38768.1]
  HHA25_18660 [QWF40144.1]
  HHA25_10955 [QWF38774.1]
  HHA25_03645 (fragment) [QWF37438.1]
  HHA25_14660 (BcsA) [QWF39432.1]
  HHA25_07790 [QWF38204.1]
  HHA25_03640 [QWF37437.1]
  HHA25_11765 [QWF38917.1]
GT4
  HHA25_19735 [QWF40333.1]
  HHA25_10980 [QWF38778.1]
  HHA25_22725 [QWF40881.1]
  HHA25_11745 [QWF38913.1]
  HHA25_10945 [QWF38772.1]
  HHA25_17450 [QWF39927.1]
  HHA25_19720 [QWF40330.1]
  HHA25_07780 [QWF38202.1]
  HHA25_22655 [QWF40867.1]
  HHA25_19725 [QWF40331.1]
  HHA25_22675 [QWF40871.1]
  HHA25_22740 [QWF40883.1]
  HHA25_22250 [QWF40792.1]
  HHA25_07795 [QWF38205.1]
  HHA25_00835 [QWF36921.1]
  HHA25_19715 [QWF40329.1]
  HHA25_07805 [QWF38206.1]
GT5
  HHA25_10845 (GlgA) [QWF38753.1]
GT9
  HHA25_22450 (WaaC) [QWF40828.1]
  HHA25_10965 [QWF38776.1]
  HHA25_10950 [QWF38773.1]
  HHA25_07820 [QWF38209.1]
GT19
  HHA25_09685 (LpxB) [QWF38539.1]
GT26
  HHA25_14695 [QWF41189.1]
GT28
  HHA25_03455 (MurG) [QWF37404.1]
GT30
  HHA25_22445 [QWF41294.1]
GT51
  HHA25_08925 [QWF38400.1]
  HHA25_08680 (PbpC) [QWF38354.1]
  HHA25_02480 (MtgA) [QWF37226.1]
  HHA25_22785 [QWF40892.1]
GT104
  HHA25_05395 (EarP) [QWF37759.1]
GT107+GT107
  HHA25_03705 [QWF37449.1]
GT119
  HHA25_01725 (RodA) [QWF37088.1]
  HHA25_03450 (FtsW) [QWF37403.1]
GT121
  HHA25_22475 [QWF40833.1]
GTnc
  HHA25_11770 [QWF41137.1]
  HHA25_14750 [QWF39447.1]
CE11
  HHA25_03485 [QWF37410.1]
CBM48+GH13
  HHA25_10870 (TreZ) [QWF38757.1]
  HHA25_10865 (GlgX) [QWF38756.1]
  HHA25_10860 (GlgB) [QWF38755.1]
CBM50
  HHA25_12185 [QWF41147.1]
  HHA25_20870 (LysM) [QWF40540.1]
  HHA25_16505 [QWF41215.1]

Name of this entry: Bordetella hinzii 2G1.